Carbon fixation pathways in prokaryotes - Erwinia pyrifoliae DSM 12163
KEGG pathway epr00720
Organism: Erwinia pyrifoliae DSM 12163 (Prokaryotes > Bacteria > Enterobacteria > Erwinia)
The steps and any description are KEGG's general ones. This genome's genes are matched to them by orthology.
Class: Metabolism > Energy metabolism

[Phosphate acetyltransferase-acetate kinase pathway, acetyl-CoA => acetate (module M00579, complete in this genome)]
Step 1: Acetyl-CoA <=> Acetyl phosphate. Acetyl-CoA + Orthophosphate <=> CoA + Acetyl phosphate (R00230, EC 2.3.1.8). Catalysed by phosphate acetyltransferase: pta (EPYR_01329).
Step 2: Acetyl phosphate <=> Acetate. ATP + Acetate <=> ADP + Acetyl phosphate (R00315, EC 2.7.2.1). Catalysed by acetate kinase: ackA (EPYR_01331).

[Reductive citrate cycle (Arnon-Buchanan cycle) (module M00173, partly present)]
Step 1: Acetyl-CoA => Pyruvate. Reaction R01196 or R10866. No gene is listed for this step.
Step 2: Pyruvate => Phosphoenolpyruvate. ATP + Pyruvate + H2O <=> AMP + Phosphoenolpyruvate + Orthophosphate (R00199, EC 2.7.9.2). Catalysed by pyruvate, water dikinase: ppsA (EPYR_02064).
Step 3: Phosphoenolpyruvate => Oxaloacetate. Orthophosphate + Oxaloacetate <=> H2O + Phosphoenolpyruvate + CO2 (R00345, EC 4.1.1.31). Catalysed by phosphoenolpyruvate carboxylase: ppc (EPYR_00164).
Step 4: Oxaloacetate => (S)-Malate. (S)-Malate + NAD+ <=> Oxaloacetate + NADH + H+ (R00342, EC 1.1.1.37). Catalysed by malate dehydrogenase: mdh (EPYR_00318).
Step 5: (S)-Malate <=> Fumarate. (S)-Malate <=> Fumarate + H2O (R01082, EC 4.2.1.2). Catalysed by fumarate hydratase, class I: fumB (EPYR_02172); fumarate hydratase, class II: fumC (EPYR_01999).
Step 6: Fumarate <=> Succinate. Quinone + Succinate <=> Hydroquinone + Fumarate (R02164, EC 1.3.5.1). Catalysed by succinate dehydrogenase flavoprotein subunit: sdhA (EPYR_02642); succinate dehydrogenase iron-sulfur subunit: sdhB (EPYR_02641); succinate dehydrogenase cytochrome b subunit: sdhC (EPYR_02644); succinate dehydrogenase membrane anchor subunit: sdhD (EPYR_02643). Alternatively: Succinate + NAD+ <=> Fumarate + NADH + H+ (R00402, EC 1.3.1.6). Catalysed by fumarate reductase (NADH): frdC (EPYR_02170).
Step 7: Succinate => Succinyl-CoA. ATP + Succinate + CoA <=> ADP + Orthophosphate + Succinyl-CoA (R00405, EC 6.2.1.5). Catalysed by succinyl-CoA synthetase alpha subunit: sucD (EPYR_02637); succinyl-CoA synthetase beta subunit: sucC (EPYR_02638).
Step 8: Succinyl-CoA => 2-Oxoglutarate. Reaction R01197. No gene is listed for this step.
Step 9: 2-Oxoglutarate => Isocitrate. Isocitrate + NADP+ <=> 2-Oxoglutarate + CO2 + NADPH + H+ (R00267, EC 1.1.1.42). Catalysed by isocitrate dehydrogenase: icdA (EPYR_02245).
Step 10: Isocitrate => cis-Aconitate. Isocitrate <=> cis-Aconitate + H2O (R01900, EC 4.2.1.3). Catalysed by aconitate hydratase: acnA (EPYR_01812); aconitate hydratase 2 / 2-methylisocitrate dehydratase: acnB (EPYR_00862).
Step 11: cis-Aconitate => Citrate. Citrate <=> cis-Aconitate + H2O (R01325, EC 4.2.1.3). Catalysed by aconitate hydratase: acnA; aconitate hydratase 2 / 2-methylisocitrate dehydratase: acnB.
Step 12: Citrate => (3S)-Citryl-CoA. Reaction R01322. No gene is listed for this step.
Step 13: (3S)-Citryl-CoA => Oxaloacetate + Acetyl-CoA. Reaction R00354. No gene is listed for this step.

[Further reactions]
- Acetyl-CoA => Malonyl-CoA. ATP + Acetyl-CoA + HCO3- <=> ADP + Orthophosphate + Malonyl-CoA (R00742, EC 6.4.1.2). Catalysed by acetyl-CoA carboxylase, biotin carboxylase subunit: accC (EPYR_00293); acetyl-CoA carboxylase carboxyl transferase subunit alpha: accA (EPYR_00934); acetyl-CoA carboxylase carboxyl transferase subunit beta: accD (EPYR_01307); acetyl-CoA carboxylase biotin carboxyl carrier protein: accB (EPYR_00294).
- Acetoacetyl-CoA => Acetyl-CoA. 2 Acetyl-CoA <=> CoA + Acetoacetyl-CoA (R00238, EC 2.3.1.9). Catalysed by acetyl-CoA C-acetyltransferase: vraB (EPYR_00844).
- 10-Formyltetrahydrofolate => 5,10-Methenyltetrahydrofolate. 5,10-Methenyltetrahydrofolate + H2O <=> 10-Formyltetrahydrofolate + H+ (R01655, EC 3.5.4.9). Catalysed by methylenetetrahydrofolate dehydrogenase (NADP+) / methenyltetrahydrofolate cyclohydrolase: folD (EPYR_02764).
- 5,10-Methenyltetrahydrofolate => 5,10-Methylenetetrahydrofolate. 5,10-Methylenetetrahydrofolate + NADP+ <=> 5,10-Methenyltetrahydrofolate + NADPH (R01220, EC 1.5.1.5). Catalysed by methylenetetrahydrofolate dehydrogenase (NADP+) / methenyltetrahydrofolate cyclohydrolase: folD.
- 5,10-Methylenetetrahydrofolate => 5-Methyltetrahydrofolate. 5-Methyltetrahydrofolate + NAD+ <=> 5,10-Methylenetetrahydrofolate + NADH + H+ (R07168, EC 1.5.1.54). Catalysed by methylenetetrahydrofolate reductase (NADH): metF (EPYR_00162).
- Acetate => Acetyl-CoA. ATP + Acetate + CoA <=> AMP + Diphosphate + Acetyl-CoA (R00235, EC 6.2.1.1). Catalysed by acetyl-CoA synthetase: acs (EPYR_03521).

[Modules complete in this genome]
- Phosphate acetyltransferase-acetate kinase pathway, acetyl-CoA => acetate (M00579)
